One subsystem of EMBL GEMs Weissella halotolerans DSM 20190, a genome-scale metabolic model of Weissella halotolerans DSM 20190: 17 reactions and 19 genes.
The model file names no subsystems; reactions are grouped by the subsystem or pathway that their identifiers have in BiGG, VMH, KEGG or MetaCyc, so a group may be only a fragment of its pathway.

reaction | equation | compartment | EC | gene rule | PMID
Enolase | D-Glycerate 2-phosphate ⇌ H2O + Phosphoenolpyruvate | cytosol | 4.2.1.11 | WP_022791987.1 | -
Pyruvate kinase | ADP + H+ + Phosphoenolpyruvate → ATP + Pyruvate | cytosol | 2.7.1.40 | WP_022791732.1 | -
L-lactate dehydrogenase | L-Lactate + NAD+ ⇌ H+ + NADH + Pyruvate | cytosol | 1.1.1.27 | WP_022791277.1 or WP_022791423.1 | -
Pyruvate dehydrogenase | CoA + NAD+ + Pyruvate → Acetyl-CoA + CO2 + NADH | cytosol | 2.3.1.12 | (WP_022791081.1 and WP_022791082.1 and WP_022791083.1) or (WP_022791081.1 and WP_022791082.1 and WP_022791083.1 and WP_022791084.1) | -
Fructose-bisphosphate aldolase | D-Fructose 1,6-bisphosphate ⇌ Dihydroxyacetone phosphate + Glyceraldehyde 3-phosphate | cytosol | 4.1.2.13 | WP_022790954.1 | -
Triose-phosphate isomerase | Dihydroxyacetone phosphate ⇌ Glyceraldehyde 3-phosphate | cytosol | 5.3.1.1 | WP_022791280.1 or WP_027694583.1 | -
Fructose 6-phosphate aldolase | D-Fructose 6-phosphate ⇌ Dihydroxyacetone + Glyceraldehyde 3-phosphate | cytosol | 4.1.2 | - | -
Glyceraldehyde-3-phosphate dehydrogenase | Glyceraldehyde 3-phosphate + NAD+ + Phosphate ⇌ 3-Phospho-D-glyceroyl phosphate + H+ + NADH | cytosol | 1.2.1.59 | WP_022791281.1 | -
Phosphoglycerate kinase | 3-Phospho-D-glycerate + ATP ⇌ 3-Phospho-D-glyceroyl phosphate + ADP | cytosol | 2.7.2.3 | WP_022791280.1 | -
Glycine-cleavage complex | NAD+ + Dihydrolipolprotein → H+ + NADH + Lipoylprotein | cytosol | 1.8.1.4 | WP_022791081.1 | -
Phosphoglycerate mutase | D-Glycerate 2-phosphate ⇌ 3-Phospho-D-glycerate | cytosol | 5.4.2.12 | WP_022791607.1 or WP_022791751.1 or WP_022791924.1 | -
Glucose-6-phosphate phosphatase | D-Glucose 6-phosphate + H2O → D-Glucose + Phosphate | cytosol | 3.1.3.9 | WP_022791954.1 | -
Hexokinase (D-glucose:ATP) | ATP + D-Glucose → ADP + D-Glucose 6-phosphate + H+ | cytosol | 2.7.1.2 | WP_022791392.1 | -
Glucose-6-phosphate isomerase | D-Glucose 6-phosphate ⇌ D-Fructose 6-phosphate | cytosol | 5.3.1.9 | WP_022792013.1 | -
Glycogen phosphorylase | Glycogen + Phosphate → D-Glucose 1-phosphate | cytosol | - | - | -
Glucose-1-phosphate adenylyltransferase | ATP + D-Glucose 1-phosphate + H+ → ADPglucose + Diphosphate | cytosol | 2.7.7.27 | WP_022791993.1 | -
Glycogen synthase (ADPGlc) | ADPglucose → ADP + Glycogen + H+ | cytosol | 2.4.1.21 | - | -

Genes: WP_022791987.1, WP_022790954.1, WP_022791954.1, WP_022791281.1, WP_022791081.1, WP_022791993.1, WP_022791392.1, WP_022791277.1, WP_022791423.1, WP_022791082.1, WP_022791083.1, WP_022791084.1, WP_022792013.1, WP_022791280.1, WP_022791607.1, WP_022791751.1, WP_022791924.1, WP_022791732.1, WP_027694583.1

Subsystem: Glycolysis / Gluconeogenesis